DTMP biosynthesis via salvage pathway in Shimia abyssi

Class: Pyrimidine metabolism. Proteins placed by automatic annotation (unreviewed entries).

Sub-pathway: dTMP from thymine
Step 1 of 2: thymidine phosphorylase (EC 2.4.2.4); pyrimidine-nucleoside phosphorylase (EC 2.4.2.2). Genes: deoA (CLV88_101555, A0A2P8FK94)
  thymidine + phosphate = 2-deoxy-alpha-D-ribose 1-phosphate + thymine [RHEA:16037]
